# Protein biosynthesis > ribosome biogenesis > small ribosomal subunit (SSU) > SSU proteome > component RPS24

Organism: Actinidia chinensis
Source: MapMan bin assignment (PLAZA 5.0)

Genes assigned to this bin (3):
- Actinidia21122
- Actinidia09123
- Actinidia00772

Identifier: 17.1.3.1.25
Parent bin: Protein biosynthesis > ribosome biogenesis > small ribosomal subunit (SSU) > SSU proteome
